Organism: Zoysia pacifica
Source: PlantRegMap (part 4 of 15)

Genes with the motif in their promoter, continued:
Zpz_sc00226.1.g00220.1.am.mk, Zpz_sc00226.1.g00260.1.am.mk, Zpz_sc00227.1.g00020.1.am.mk, Zpz_sc00227.1.g00130.1.sm.mk, Zpz_sc00227.1.g00150.1.sm.mkhc, Zpz_sc00227.1.g00270.1.am.mk, Zpz_sc00227.1.g00420.1.sm.mk, Zpz_sc00227.1.g00440.1.am.mk, Zpz_sc00227.1.g00450.1.am.mk, Zpz_sc00227.1.g00480.1.am.mkhc, Zpz_sc00227.1.g00490.1.am.mk, Zpz_sc00227.1.g00520.1.sm.mkhc, Zpz_sc00227.1.g00530.1.sm.mk, Zpz_sc00228.1.g00020.1.am.mkhc, Zpz_sc00228.1.g00040.1.sm.mkhc, Zpz_sc00228.1.g00150.1.sm.mk, Zpz_sc00228.1.g00170.1.am.mk, Zpz_sc00228.1.g00220.1.sm.mkhc, Zpz_sc00228.1.g00290.1.am.mk, Zpz_sc00230.1.g00010.1.sm.mkhc, Zpz_sc00231.1.g00170.1.sm.mk, Zpz_sc00231.1.g00190.1.sm.mkhc, Zpz_sc00232.1.g00050.1.sm.mkhc, Zpz_sc00232.1.g00070.1.am.mkhc, Zpz_sc00232.1.g00080.1.sm.mkhc,
Zpz_sc00232.1.g00100.1.am.mk, Zpz_sc00232.1.g00120.1.am.mk, Zpz_sc00232.1.g00140.1.sm.mk, Zpz_sc00232.1.g00210.1.sm.mkhc, Zpz_sc00232.1.g00260.1.am.mk, Zpz_sc00232.1.g00270.1.am.mk, Zpz_sc00232.1.g00300.1.sm.mk, Zpz_sc00232.1.g00360.1.sm.mkhc, Zpz_sc00232.1.g00410.1.am.mk, Zpz_sc00232.1.g00480.1.sm.mkhc, Zpz_sc00232.1.g00540.1.sm.mkhc, Zpz_sc00232.1.g00550.1.am.mk, Zpz_sc00234.1.g00050.1.sm.mk, Zpz_sc00234.1.g00060.1.sm.mk, Zpz_sc00234.1.g00110.1.sm.mkhc, Zpz_sc00234.1.g00140.1.sm.mkhc, Zpz_sc00234.1.g00150.1.sm.mkhc, Zpz_sc00234.1.g00210.1.am.mk, Zpz_sc00234.1.g00280.1.sm.mk, Zpz_sc00234.1.g00300.1.am.mk, Zpz_sc00234.1.g00320.1.sm.mkhc, Zpz_sc00234.1.g00340.1.am.mk, Zpz_sc00234.1.g00360.1.sm.mkhc, Zpz_sc00234.1.g00380.1.am.mk, Zpz_sc00234.1.g00440.1.sm.mk,
Zpz_sc00234.1.g00450.1.sm.mk, Zpz_sc00234.1.g00470.1.sm.mkhc, Zpz_sc00234.1.g00500.1.sm.mkhc, Zpz_sc00234.1.g00510.1.es.mkhc, Zpz_sc00234.1.g00520.1.sm.mkhc, Zpz_sc00234.1.g00540.1.sm.mkhc, Zpz_sc00234.1.g00580.1.am.mk, Zpz_sc00235.1.g00040.1.sm.mk, Zpz_sc00235.1.g00070.1.sm.mk, Zpz_sc00235.1.g00120.1.sm.mkhc, Zpz_sc00235.1.g00160.1.am.mk, Zpz_sc00235.1.g00320.1.sm.mk, Zpz_sc00235.1.g00350.1.sm.mk, Zpz_sc00235.1.g00380.1.am.mk, Zpz_sc00235.1.g00390.1.am.mk, Zpz_sc00235.1.g00400.1.sm.mk, Zpz_sc00235.1.g00420.1.am.mk, Zpz_sc00235.1.g00430.1.sm.mk, Zpz_sc00235.1.g00510.1.sm.mkhc, Zpz_sc00235.1.g00540.1.am.mkhc, Zpz_sc00236.1.g00020.1.am.mkhc, Zpz_sc00236.1.g00140.1.sm.mk, Zpz_sc00236.1.g00200.1.sm.mkhc, Zpz_sc00236.1.g00290.1.am.mk, Zpz_sc00236.1.g00300.1.sm.mk,
Zpz_sc00236.1.g00480.1.sm.mkhc, Zpz_sc00237.1.g00020.1.sm.mkhc, Zpz_sc00237.1.g00030.1.sm.mk, Zpz_sc00237.1.g00210.1.am.mk, Zpz_sc00237.1.g00330.1.sm.mkhc, Zpz_sc00237.1.g00400.1.am.mk, Zpz_sc00237.1.g00430.1.am.mk, Zpz_sc00237.1.g00440.1.sm.mk, Zpz_sc00237.1.g00560.1.am.mk, Zpz_sc00237.1.g00570.1.am.mk, Zpz_sc00237.1.g00590.1.sm.mkhc, Zpz_sc00237.1.g00600.1.am.mk, Zpz_sc00237.1.g00610.1.am.mk, Zpz_sc00237.1.g00670.1.am.mk, Zpz_sc00237.1.g00680.1.am.mk, Zpz_sc00237.1.g00710.1.sm.mkhc, Zpz_sc00238.1.g00060.1.sm.mkhc, Zpz_sc00238.1.g00080.1.sm.mk, Zpz_sc00238.1.g00130.1.sm.mk, Zpz_sc00238.1.g00150.1.am.mk, Zpz_sc00238.1.g00240.1.am.mk, Zpz_sc00238.1.g00260.1.am.mk, Zpz_sc00238.1.g00290.1.sm.mkhc, Zpz_sc00238.1.g00360.1.am.mkhc, Zpz_sc00238.1.g00370.1.sm.mkhc,
Zpz_sc00238.1.g00380.1.sm.mkhc, Zpz_sc00238.1.g00550.1.sm.mk, Zpz_sc00238.1.g00560.1.am.mk, Zpz_sc00239.1.g00020.1.sm.mk, Zpz_sc00239.1.g00060.1.am.mk, Zpz_sc00239.1.g00110.1.am.mk, Zpz_sc00239.1.g00120.1.sm.mk, Zpz_sc00239.1.g00150.1.sm.mkhc, Zpz_sc00239.1.g00190.1.sm.mkhc, Zpz_sc00239.1.g00200.1.sm.mkhc, Zpz_sc00239.1.g00230.1.sm.mkhc, Zpz_sc00239.1.g00240.1.am.mk, Zpz_sc00239.1.g00280.1.am.mk, Zpz_sc00239.1.g00290.1.am.mk, Zpz_sc00239.1.g00310.1.sm.mk, Zpz_sc00239.1.g00370.1.am.mk, Zpz_sc00239.1.g00380.1.sm.mkhc, Zpz_sc00239.1.g00420.1.am.mk, Zpz_sc00240.1.g00010.1.am.mk, Zpz_sc00240.1.g00020.1.am.mk, Zpz_sc00240.1.g00030.1.am.mk, Zpz_sc00240.1.g00060.1.sm.mk, Zpz_sc00240.1.g00100.1.sm.mkhc, Zpz_sc00240.1.g00130.1.sm.mk, Zpz_sc00240.1.g00200.1.sm.mk,
Zpz_sc00240.1.g00260.1.am.mk, Zpz_sc00240.1.g00340.1.am.mk, Zpz_sc00240.1.g00400.1.sm.mk, Zpz_sc00240.1.g00420.1.am.mk, Zpz_sc00241.1.g00010.1.am.mk, Zpz_sc00241.1.g00080.1.am.mk, Zpz_sc00241.1.g00110.1.am.mk, Zpz_sc00241.1.g00130.1.am.mk, Zpz_sc00241.1.g00150.1.am.mk, Zpz_sc00241.1.g00340.1.am.mk, Zpz_sc00241.1.g00380.1.am.mk, Zpz_sc00241.1.g00400.1.sm.mkhc, Zpz_sc00241.1.g00420.1.sm.mk, Zpz_sc00242.1.g00020.1.sm.mk, Zpz_sc00242.1.g00040.1.sm.mk, Zpz_sc00242.1.g00080.1.sm.mk, Zpz_sc00242.1.g00140.1.am.mk, Zpz_sc00242.1.g00180.1.am.mk, Zpz_sc00242.1.g00200.1.sm.mkhc, Zpz_sc00242.1.g00210.1.sm.mk, Zpz_sc00242.1.g00240.1.am.mkhc, Zpz_sc00242.1.g00300.1.sm.mk, Zpz_sc00242.1.g00330.1.sm.mkhc, Zpz_sc00242.1.g00350.1.sm.mk, Zpz_sc00242.1.g00380.1.sm.mkhc,
Zpz_sc00242.1.g00390.1.sm.mkhc, Zpz_sc00242.1.g00450.1.sm.mkhc, Zpz_sc00242.1.g00460.1.sm.mk, Zpz_sc00242.1.g00470.1.am.mk, Zpz_sc00243.1.g00100.1.am.mk, Zpz_sc00243.1.g00110.1.am.mk, Zpz_sc00243.1.g00170.1.am.mkhc, Zpz_sc00243.1.g00180.1.sm.mk, Zpz_sc00243.1.g00400.1.am.mk, Zpz_sc00244.1.g00040.1.am.mk, Zpz_sc00244.1.g00200.1.am.mk, Zpz_sc00244.1.g00220.1.am.mk, Zpz_sc00244.1.g00240.1.sm.mkhc, Zpz_sc00244.1.g00250.1.sm.mk, Zpz_sc00244.1.g00260.1.am.mk, Zpz_sc00244.1.g00280.1.sm.mk, Zpz_sc00244.1.g00320.1.sm.mkhc, Zpz_sc00244.1.g00360.1.sm.mkhc, Zpz_sc00244.1.g00400.1.sm.mk, Zpz_sc00244.1.g00410.1.am.mk, Zpz_sc00245.1.g00020.1.am.mk, Zpz_sc00245.1.g00040.1.sm.mkhc, Zpz_sc00245.1.g00050.1.sm.mk, Zpz_sc00245.1.g00100.1.sm.mk, Zpz_sc00245.1.g00110.1.sm.mkhc,
Zpz_sc00245.1.g00140.1.sm.mkhc, Zpz_sc00245.1.g00190.1.sm.mkhc, Zpz_sc00245.1.g00200.1.sm.mk, Zpz_sc00245.1.g00210.1.am.mk, Zpz_sc00245.1.g00320.1.sm.mkhc, Zpz_sc00245.1.g00340.1.sm.mk, Zpz_sc00246.1.g00190.1.am.mkhc, Zpz_sc00246.1.g00200.1.am.mk, Zpz_sc00246.1.g00310.1.am.mk, Zpz_sc00246.1.g00430.1.sm.mkhc, Zpz_sc00246.1.g00440.1.am.mkhc, Zpz_sc00246.1.g00530.1.am.mk, Zpz_sc00248.1.g00120.1.am.mk, Zpz_sc00248.1.g00130.1.am.mk, Zpz_sc00249.1.g00100.1.sm.mkhc, Zpz_sc00249.1.g00130.1.am.mkhc, Zpz_sc00249.1.g00140.1.am.mk, Zpz_sc00250.1.g00170.1.sm.mk, Zpz_sc00251.1.g00030.1.sm.mkhc, Zpz_sc00251.1.g00050.1.am.mk, Zpz_sc00251.1.g00100.1.am.mk, Zpz_sc00251.1.g00110.1.am.mkhc, Zpz_sc00251.1.g00130.1.am.mk, Zpz_sc00251.1.g00200.1.sm.mkhc, Zpz_sc00251.1.g00210.1.sm.mkhc,
Zpz_sc00251.1.g00220.1.es.mkhc, Zpz_sc00251.1.g00230.1.am.mk, Zpz_sc00251.1.g00240.1.sm.mkhc, Zpz_sc00251.1.g00250.1.am.mkhc, Zpz_sc00251.1.g00260.1.sm.mkhc, Zpz_sc00251.1.g00270.1.sm.mk, Zpz_sc00251.1.g00310.1.am.mk, Zpz_sc00251.1.g00330.1.sm.mkhc, Zpz_sc00251.1.g00340.1.sm.mk, Zpz_sc00252.1.g00050.1.sm.mkhc, Zpz_sc00252.1.g00080.1.sm.mkhc, Zpz_sc00252.1.g00160.1.sm.mkhc, Zpz_sc00253.1.g00050.1.am.mk, Zpz_sc00253.1.g00070.1.sm.mk, Zpz_sc00253.1.g00130.1.am.mk, Zpz_sc00253.1.g00220.1.am.mk, Zpz_sc00253.1.g00260.1.am.mk, Zpz_sc00253.1.g00270.1.sm.mkhc, Zpz_sc00253.1.g00290.1.sm.mkhc, Zpz_sc00253.1.g00300.1.am.mk, Zpz_sc00253.1.g00320.1.sm.mkhc, Zpz_sc00253.1.g00370.1.am.mk, Zpz_sc00253.1.g00390.1.sm.mkhc, Zpz_sc00253.1.g00460.1.sm.mk, Zpz_sc00253.1.g00470.1.am.mk,
Zpz_sc00254.1.g00040.1.sm.mk, Zpz_sc00254.1.g00050.1.sm.mk, Zpz_sc00254.1.g00120.1.sm.mkhc, Zpz_sc00254.1.g00170.1.sm.mkhc, Zpz_sc00254.1.g00260.1.sm.mkhc, Zpz_sc00254.1.g00300.1.am.mkhc, Zpz_sc00254.1.g00310.1.sm.mk, Zpz_sc00254.1.g00350.1.am.mk, Zpz_sc00255.1.g00070.1.sm.mk, Zpz_sc00255.1.g00110.1.sm.mkhc, Zpz_sc00255.1.g00130.1.am.mk, Zpz_sc00255.1.g00150.1.sm.mkhc, Zpz_sc00255.1.g00240.1.am.mk, Zpz_sc00257.1.g00030.1.sm.mk, Zpz_sc00257.1.g00060.1.sm.mk, Zpz_sc00257.1.g00150.1.sm.mkhc, Zpz_sc00257.1.g00180.1.sm.mkhc, Zpz_sc00257.1.g00190.1.sm.mkhc, Zpz_sc00257.1.g00210.1.am.mkhc, Zpz_sc00257.1.g00220.1.sm.mk, Zpz_sc00257.1.g00270.1.am.mk, Zpz_sc00257.1.g00290.1.sm.mkhc, Zpz_sc00257.1.g00350.1.sm.mkhc, Zpz_sc00257.1.g00440.1.sm.mk, Zpz_sc00257.1.g00450.1.am.mkhc,
Zpz_sc00257.1.g00550.1.am.mk, Zpz_sc00258.1.g00010.1.am.mk, Zpz_sc00258.1.g00020.1.am.mk, Zpz_sc00258.1.g00090.1.sm.mkhc, Zpz_sc00258.1.g00110.1.am.mk, Zpz_sc00258.1.g00230.1.sm.mkhc, Zpz_sc00258.1.g00270.1.am.mk, Zpz_sc00258.1.g00280.1.sm.mk, Zpz_sc00258.1.g00400.1.am.mk, Zpz_sc00258.1.g00410.1.am.mk, Zpz_sc00258.1.g00450.1.sm.mkhc, Zpz_sc00258.1.g00460.1.sm.mk, Zpz_sc00258.1.g00500.1.sm.mkhc, Zpz_sc00259.1.g00010.1.am.mk, Zpz_sc00259.1.g00040.1.sm.mkhc, Zpz_sc00259.1.g00070.1.am.mk, Zpz_sc00259.1.g00080.1.sm.mk, Zpz_sc00259.1.g00100.1.sm.mkhc, Zpz_sc00259.1.g00120.1.sm.mkhc, Zpz_sc00259.1.g00240.1.sm.mk, Zpz_sc00259.1.g00250.1.sm.mkhc, Zpz_sc00259.1.g00300.1.sm.mk, Zpz_sc00259.1.g00380.1.sm.mkhc, Zpz_sc00259.1.g00490.1.sm.mk, Zpz_sc00259.1.g00500.1.am.mk,
Zpz_sc00260.1.g00040.1.sm.mk, Zpz_sc00260.1.g00050.1.sm.mk, Zpz_sc00260.1.g00060.1.am.mk, Zpz_sc00260.1.g00110.1.sm.mkhc, Zpz_sc00260.1.g00120.1.sm.mk, Zpz_sc00260.1.g00150.1.sm.mk, Zpz_sc00260.1.g00200.1.sm.mkhc, Zpz_sc00260.1.g00240.1.sm.mkhc, Zpz_sc00261.1.g00020.1.am.mk, Zpz_sc00261.1.g00070.1.am.mk, Zpz_sc00261.1.g00080.1.sm.mk, Zpz_sc00261.1.g00130.1.am.mkhc, Zpz_sc00261.1.g00260.1.sm.mkhc, Zpz_sc00261.1.g00330.1.sm.mk, Zpz_sc00261.1.g00410.1.sm.mkhc, Zpz_sc00261.1.g00510.1.am.mk, Zpz_sc00261.1.g00550.1.sm.mk, Zpz_sc00261.1.g00570.1.sm.mkhc, Zpz_sc00262.1.g00040.1.sm.mk, Zpz_sc00262.1.g00070.1.am.mkhc, Zpz_sc00262.1.g00080.1.am.mk, Zpz_sc00262.1.g00140.1.am.mk, Zpz_sc00263.1.g00040.1.sm.mkhc, Zpz_sc00263.1.g00050.1.am.mk, Zpz_sc00263.1.g00110.1.sm.mk,
Zpz_sc00263.1.g00160.1.sm.mk, Zpz_sc00263.1.g00220.1.am.mkhc, Zpz_sc00263.1.g00320.1.am.mkhc, Zpz_sc00263.1.g00410.1.sm.mkhc, Zpz_sc00263.1.g00430.1.sm.mkhc, Zpz_sc00264.1.g00020.1.am.mk, Zpz_sc00264.1.g00080.1.am.mk, Zpz_sc00264.1.g00140.1.sm.mkhc, Zpz_sc00264.1.g00260.1.sm.mkhc, Zpz_sc00264.1.g00330.1.sm.mkhc, Zpz_sc00264.1.g00360.1.sm.mkhc, Zpz_sc00264.1.g00370.1.sm.mkhc, Zpz_sc00265.1.g00020.1.sm.mk, Zpz_sc00265.1.g00030.1.sm.mkhc, Zpz_sc00265.1.g00040.1.sm.mkhc, Zpz_sc00265.1.g00130.1.sm.mk, Zpz_sc00265.1.g00150.1.am.mk, Zpz_sc00265.1.g00170.1.am.mk, Zpz_sc00266.1.g00110.1.am.mk, Zpz_sc00266.1.g00220.1.am.mk, Zpz_sc00266.1.g00270.1.am.mk, Zpz_sc00267.1.g00020.1.am.mk, Zpz_sc00267.1.g00040.1.am.mk, Zpz_sc00267.1.g00240.1.sm.mkhc, Zpz_sc00267.1.g00280.1.sm.mk,
Zpz_sc00267.1.g00310.1.am.mk, Zpz_sc00267.1.g00320.1.am.mk, Zpz_sc00267.1.g00380.1.am.mkhc, Zpz_sc00268.1.g00020.1.am.mk, Zpz_sc00268.1.g00100.1.am.mk, Zpz_sc00268.1.g00110.1.am.mk, Zpz_sc00268.1.g00200.1.sm.mk, Zpz_sc00268.1.g00270.1.sm.mkhc, Zpz_sc00268.1.g00370.1.sm.mkhc, Zpz_sc00268.1.g00400.1.am.mk, Zpz_sc00268.1.g00420.1.sm.mkhc, Zpz_sc00269.1.g00130.1.sm.mk, Zpz_sc00269.1.g00140.1.sm.mkhc, Zpz_sc00269.1.g00150.1.sm.mkhc, Zpz_sc00269.1.g00220.1.sm.mk, Zpz_sc00269.1.g00250.1.am.mkhc, Zpz_sc00269.1.g00270.1.sm.mkhc, Zpz_sc00269.1.g00310.1.am.mk, Zpz_sc00269.1.g00320.1.am.mk, Zpz_sc00269.1.g00360.1.am.mk, Zpz_sc00270.1.g00010.1.sm.mkhc, Zpz_sc00270.1.g00020.1.sm.mk, Zpz_sc00271.1.g00170.1.sm.mkhc, Zpz_sc00272.1.g00110.1.am.mkhc, Zpz_sc00272.1.g00120.1.sm.mk,
Zpz_sc00272.1.g00170.1.sm.mkhc, Zpz_sc00272.1.g00200.1.am.mk, Zpz_sc00273.1.g00050.1.sm.mk, Zpz_sc00273.1.g00070.1.am.mk, Zpz_sc00273.1.g00130.1.sm.mkhc, Zpz_sc00273.1.g00140.1.am.mk, Zpz_sc00273.1.g00160.1.es.mkhc, Zpz_sc00273.1.g00190.1.sm.mkhc, Zpz_sc00273.1.g00210.1.am.mkhc, Zpz_sc00273.1.g00260.1.am.mk, Zpz_sc00274.1.g00010.1.am.mk, Zpz_sc00274.1.g00020.1.am.mk, Zpz_sc00274.1.g00030.1.sm.mk, Zpz_sc00274.1.g00080.1.sm.mkhc, Zpz_sc00274.1.g00090.1.am.mk, Zpz_sc00274.1.g00110.1.am.mkhc, Zpz_sc00274.1.g00130.1.sm.mkhc, Zpz_sc00274.1.g00140.1.sm.mk, Zpz_sc00274.1.g00260.1.am.mkhc, Zpz_sc00274.1.g00320.1.sm.mkhc, Zpz_sc00275.1.g00030.1.am.mk, Zpz_sc00275.1.g00060.1.sm.mkhc, Zpz_sc00275.1.g00110.1.sm.mkhc, Zpz_sc00275.1.g00120.1.sm.mkhc, Zpz_sc00275.1.g00130.1.am.mk,
Zpz_sc00275.1.g00180.1.am.mk, Zpz_sc00275.1.g00250.1.sm.mk, Zpz_sc00275.1.g00260.1.sm.mkhc, Zpz_sc00275.1.g00290.1.sm.mk, Zpz_sc00275.1.g00300.1.sm.mkhc, Zpz_sc00275.1.g00310.1.am.mk, Zpz_sc00275.1.g00320.1.am.mk, Zpz_sc00275.1.g00390.1.am.mk, Zpz_sc00275.1.g00400.1.am.mk, Zpz_sc00276.1.g00050.1.am.mk, Zpz_sc00276.1.g00140.1.am.mk, Zpz_sc00276.1.g00150.1.am.mkhc, Zpz_sc00276.1.g00170.1.am.mk, Zpz_sc00276.1.g00260.1.am.mkhc, Zpz_sc00276.1.g00280.1.am.mk, Zpz_sc00276.1.g00290.1.am.mk, Zpz_sc00277.1.g00010.1.am.mk, Zpz_sc00277.1.g00080.1.am.mk, Zpz_sc00277.1.g00090.1.sm.mkhc, Zpz_sc00277.1.g00100.1.sm.mkhc, Zpz_sc00277.1.g00140.1.am.mkhc, Zpz_sc00277.1.g00260.1.sm.mkhc, Zpz_sc00277.1.g00340.1.sm.mkhc, Zpz_sc00277.1.g00390.1.sm.mkhc, Zpz_sc00277.1.g00420.1.sm.mk,
Zpz_sc00277.1.g00430.1.sm.mkhc, Zpz_sc00278.1.g00060.1.am.mkhc, Zpz_sc00278.1.g00100.1.am.mkhc, Zpz_sc00278.1.g00110.1.am.mk, Zpz_sc00278.1.g00130.1.sm.mk, Zpz_sc00278.1.g00170.1.am.mkhc, Zpz_sc00278.1.g00180.1.am.mk, Zpz_sc00278.1.g00190.1.am.mkhc, Zpz_sc00278.1.g00200.1.sm.mkhc, Zpz_sc00278.1.g00320.1.sm.mkhc, Zpz_sc00278.1.g00420.1.sm.mkhc, Zpz_sc00278.1.g00440.1.am.mkhc, Zpz_sc00278.1.g00460.1.sm.mkhc, Zpz_sc00278.1.g00480.1.sm.mkhc, Zpz_sc00279.1.g00030.1.am.mk, Zpz_sc00279.1.g00110.1.sm.mkhc, Zpz_sc00279.1.g00170.1.sm.mk, Zpz_sc00279.1.g00180.1.sm.mk, Zpz_sc00279.1.g00220.1.sm.mkhc, Zpz_sc00279.1.g00330.1.am.mk, Zpz_sc00279.1.g00340.1.am.mk, Zpz_sc00279.1.g00460.1.sm.mkhc, Zpz_sc00279.1.g00540.1.am.mkhc, Zpz_sc00279.1.g00590.1.sm.mk, Zpz_sc00280.1.g00040.1.am.mk,
Zpz_sc00280.1.g00090.1.am.mk, Zpz_sc00280.1.g00110.1.am.mk, Zpz_sc00281.1.g00020.1.am.mkhc, Zpz_sc00281.1.g00060.1.am.mk, Zpz_sc00281.1.g00100.1.sm.mk, Zpz_sc00281.1.g00140.1.am.mk, Zpz_sc00281.1.g00190.1.am.mk, Zpz_sc00281.1.g00240.1.am.mk, Zpz_sc00281.1.g00250.1.am.mk, Zpz_sc00281.1.g00290.1.am.mk, Zpz_sc00281.1.g00300.1.am.mk, Zpz_sc00281.1.g00340.1.sm.mk, Zpz_sc00281.1.g00350.1.sm.mkhc, Zpz_sc00281.1.g00510.1.am.mk, Zpz_sc00281.1.g00570.1.sm.mkhc, Zpz_sc00282.1.g00020.1.sm.mk, Zpz_sc00282.1.g00140.1.sm.mk, Zpz_sc00282.1.g00190.1.sm.mk, Zpz_sc00282.1.g00210.1.am.mk, Zpz_sc00282.1.g00220.1.sm.mkhc, Zpz_sc00282.1.g00250.1.am.mk, Zpz_sc00282.1.g00270.1.am.mk, Zpz_sc00282.1.g00290.1.sm.mk, Zpz_sc00282.1.g00300.1.sm.mkhc, Zpz_sc00282.1.g00340.1.sm.mkhc,
Zpz_sc00282.1.g00380.1.sm.mk, Zpz_sc00282.1.g00530.1.am.mk, Zpz_sc00283.1.g00090.1.am.mk, Zpz_sc00283.1.g00100.1.am.mk, Zpz_sc00283.1.g00160.1.sm.mk, Zpz_sc00283.1.g00170.1.sm.mkhc, Zpz_sc00283.1.g00180.1.sm.mk, Zpz_sc00283.1.g00190.1.am.mk, Zpz_sc00283.1.g00240.1.sm.mk, Zpz_sc00284.1.g00050.1.sm.mk, Zpz_sc00284.1.g00120.1.sm.mkhc, Zpz_sc00284.1.g00140.1.am.mk, Zpz_sc00284.1.g00160.1.am.mk, Zpz_sc00284.1.g00250.1.sm.mkhc, Zpz_sc00284.1.g00270.1.sm.mkhc, Zpz_sc00285.1.g00050.1.am.mk, Zpz_sc00285.1.g00060.1.sm.mk, Zpz_sc00285.1.g00070.1.am.mk, Zpz_sc00285.1.g00130.1.sm.mk, Zpz_sc00285.1.g00140.1.am.mk, Zpz_sc00286.1.g00050.1.sm.mkhc, Zpz_sc00286.1.g00230.1.sm.mkhc, Zpz_sc00286.1.g00240.1.sm.mkhc, Zpz_sc00286.1.g00280.1.am.mk, Zpz_sc00286.1.g00300.1.sm.mkhc,
Zpz_sc00286.1.g00370.1.am.mkhc, Zpz_sc00286.1.g00390.1.sm.mk, Zpz_sc00286.1.g00430.1.sm.mk, Zpz_sc00286.1.g00500.1.sm.mkhc, Zpz_sc00287.1.g00020.1.sm.mk, Zpz_sc00287.1.g00200.1.sm.mkhc, Zpz_sc00287.1.g00210.1.am.mk, Zpz_sc00287.1.g00230.1.am.mk, Zpz_sc00288.1.g00020.1.sm.mk, Zpz_sc00288.1.g00040.1.am.mkhc, Zpz_sc00288.1.g00050.1.sm.mkhc, Zpz_sc00288.1.g00060.1.sm.mk, Zpz_sc00288.1.g00140.1.am.mk, Zpz_sc00288.1.g00190.1.sm.mk, Zpz_sc00288.1.g00260.1.am.mk, Zpz_sc00289.1.g00040.1.sm.mkhc, Zpz_sc00289.1.g00050.1.sm.mk, Zpz_sc00289.1.g00070.1.sm.mkhc, Zpz_sc00289.1.g00080.1.sm.mkhc, Zpz_sc00289.1.g00180.1.sm.mkhc, Zpz_sc00289.1.g00190.1.sm.mkhc, Zpz_sc00289.1.g00240.1.am.mk, Zpz_sc00289.1.g00320.1.sm.mkhc, Zpz_sc00289.1.g00330.1.sm.mk, Zpz_sc00289.1.g00360.1.es.mkhc,
Zpz_sc00290.1.g00210.1.sm.mk, Zpz_sc00291.1.g00080.1.sm.mkhc, Zpz_sc00291.1.g00190.1.am.mk, Zpz_sc00291.1.g00240.1.sm.mkhc, Zpz_sc00291.1.g00290.1.sm.mkhc, Zpz_sc00292.1.g00030.1.sm.mkhc, Zpz_sc00292.1.g00070.1.am.mkhc, Zpz_sc00292.1.g00110.1.sm.mk, Zpz_sc00292.1.g00200.1.sm.mkhc, Zpz_sc00292.1.g00210.1.sm.mkhc, Zpz_sc00292.1.g00230.1.sm.mk, Zpz_sc00292.1.g00250.1.am.mk, Zpz_sc00292.1.g00310.1.sm.mkhc, Zpz_sc00292.1.g00350.1.sm.mk, Zpz_sc00292.1.g00360.1.am.mkhc, Zpz_sc00292.1.g00380.1.sm.mkhc, Zpz_sc00293.1.g00060.1.sm.mkhc, Zpz_sc00294.1.g00070.1.am.mk, Zpz_sc00294.1.g00130.1.sm.mk, Zpz_sc00294.1.g00160.1.sm.mk, Zpz_sc00294.1.g00200.1.am.mk, Zpz_sc00294.1.g00210.1.am.mkhc, Zpz_sc00294.1.g00330.1.am.mk, Zpz_sc00294.1.g00340.1.am.mk, Zpz_sc00294.1.g00370.1.sm.mk,
Zpz_sc00294.1.g00470.1.am.mk, Zpz_sc00295.1.g00020.1.sm.mk, Zpz_sc00296.1.g00150.1.sm.mk, Zpz_sc00297.1.g00160.1.sm.mk, Zpz_sc00297.1.g00180.1.am.mk, Zpz_sc00297.1.g00190.1.sm.mk, Zpz_sc00298.1.g00010.1.sm.mk, Zpz_sc00298.1.g00030.1.am.mk, Zpz_sc00298.1.g00040.1.sm.mk, Zpz_sc00298.1.g00080.1.am.mk, Zpz_sc00298.1.g00160.1.sm.mkhc, Zpz_sc00298.1.g00190.1.am.mk, Zpz_sc00298.1.g00200.1.sm.mk, Zpz_sc00298.1.g00220.1.sm.mkhc, Zpz_sc00298.1.g00240.1.am.mkhc, Zpz_sc00298.1.g00250.1.am.mk, Zpz_sc00298.1.g00260.1.am.mk, Zpz_sc00298.1.g00270.1.am.mk, Zpz_sc00298.1.g00280.1.am.mkhc, Zpz_sc00298.1.g00320.1.sm.mk, Zpz_sc00298.1.g00360.1.sm.mk, Zpz_sc00298.1.g00410.1.am.mk, Zpz_sc00298.1.g00450.1.sm.mk, Zpz_sc00299.1.g00130.1.am.mk, Zpz_sc00299.1.g00140.1.am.mk,
Zpz_sc00299.1.g00190.1.am.mk, Zpz_sc00300.1.g00030.1.sm.mkhc, Zpz_sc00300.1.g00040.1.sm.mk, Zpz_sc00300.1.g00250.1.am.mk, Zpz_sc00301.1.g00030.1.sm.mkhc, Zpz_sc00301.1.g00040.1.am.mk, Zpz_sc00301.1.g00050.1.am.mk, Zpz_sc00301.1.g00070.1.sm.mkhc, Zpz_sc00301.1.g00080.1.am.mkhc, Zpz_sc00301.1.g00180.1.sm.mkhc, Zpz_sc00301.1.g00280.1.am.mkhc, Zpz_sc00301.1.g00330.1.sm.mkhc, Zpz_sc00301.1.g00340.1.sm.mk, Zpz_sc00302.1.g00080.1.sm.mk, Zpz_sc00302.1.g00130.1.sm.mk, Zpz_sc00302.1.g00150.1.am.mk, Zpz_sc00302.1.g00160.1.am.mk, Zpz_sc00302.1.g00180.1.sm.mkhc, Zpz_sc00302.1.g00200.1.am.mkhc, Zpz_sc00302.1.g00210.1.am.mk, Zpz_sc00302.1.g00260.1.am.mk, Zpz_sc00302.1.g00320.1.sm.mkhc, Zpz_sc00303.1.g00150.1.am.mk, Zpz_sc00304.1.g00050.1.sm.mkhc, Zpz_sc00304.1.g00080.1.sm.mk,
Zpz_sc00304.1.g00120.1.sm.mkhc, Zpz_sc00304.1.g00170.1.sm.mkhc, Zpz_sc00304.1.g00200.1.am.mk, Zpz_sc00304.1.g00370.1.am.mk, Zpz_sc00304.1.g00410.1.sm.mkhc, Zpz_sc00306.1.g00020.1.sm.mk, Zpz_sc00306.1.g00040.1.sm.mkhc, Zpz_sc00306.1.g00170.1.am.mk, Zpz_sc00306.1.g00210.1.sm.mkhc, Zpz_sc00306.1.g00230.1.am.mkhc, Zpz_sc00306.1.g00340.1.am.mk, Zpz_sc00306.1.g00400.1.sm.mk, Zpz_sc00307.1.g00020.1.am.mk, Zpz_sc00307.1.g00060.1.sm.mkhc, Zpz_sc00307.1.g00070.1.sm.mkhc, Zpz_sc00307.1.g00200.1.am.mk, Zpz_sc00307.1.g00280.1.am.mk, Zpz_sc00307.1.g00290.1.am.mk, Zpz_sc00308.1.g00150.1.sm.mkhc, Zpz_sc00309.1.g00140.1.sm.mkhc, Zpz_sc00309.1.g00170.1.sm.mkhc, Zpz_sc00309.1.g00180.1.am.mk, Zpz_sc00309.1.g00220.1.sm.mkhc, Zpz_sc00309.1.g00260.1.sm.mkhc, Zpz_sc00309.1.g00300.1.sm.mk,
Zpz_sc00309.1.g00380.1.sm.mkhc, Zpz_sc00309.1.g00450.1.sm.mkhc, Zpz_sc00309.1.g00460.1.sm.mk, Zpz_sc00309.1.g00470.1.am.mkhc, Zpz_sc00309.1.g00490.1.sm.mk, Zpz_sc00309.1.g00500.1.sm.mk, Zpz_sc00310.1.g00050.1.sm.mk, Zpz_sc00310.1.g00060.1.sm.mk, Zpz_sc00310.1.g00070.1.sm.mkhc, Zpz_sc00310.1.g00090.1.am.mkhc, Zpz_sc00310.1.g00110.1.es.mkhc, Zpz_sc00310.1.g00210.1.am.mk, Zpz_sc00310.1.g00220.1.am.mkhc, Zpz_sc00310.1.g00270.1.sm.mk, Zpz_sc00310.1.g00360.1.sm.mkhc, Zpz_sc00311.1.g00050.1.am.mk, Zpz_sc00311.1.g00160.1.am.mk, Zpz_sc00311.1.g00210.1.sm.mk, Zpz_sc00311.1.g00280.1.am.mk, Zpz_sc00311.1.g00340.1.sm.mkhc, Zpz_sc00312.1.g00030.1.sm.mkhc, Zpz_sc00312.1.g00220.1.sm.mk, Zpz_sc00312.1.g00260.1.sm.mk, Zpz_sc00312.1.g00310.1.am.mk, Zpz_sc00312.1.g00380.1.am.mk,
Zpz_sc00313.1.g00020.1.sm.mkhc, Zpz_sc00313.1.g00030.1.am.mk, Zpz_sc00313.1.g00050.1.am.mkhc, Zpz_sc00313.1.g00100.1.sm.mkhc, Zpz_sc00313.1.g00110.1.am.mk, Zpz_sc00313.1.g00150.1.sm.mk, Zpz_sc00313.1.g00160.1.sm.mkhc, Zpz_sc00313.1.g00180.1.sm.mk, Zpz_sc00313.1.g00190.1.am.mk, Zpz_sc00313.1.g00220.1.sm.mkhc, Zpz_sc00313.1.g00250.1.sm.mkhc, Zpz_sc00314.1.g00030.1.am.mk, Zpz_sc00314.1.g00040.1.sm.mk, Zpz_sc00314.1.g00070.1.sm.mkhc, Zpz_sc00314.1.g00080.1.am.mk, Zpz_sc00314.1.g00110.1.sm.mkhc, Zpz_sc00314.1.g00150.1.am.mk, Zpz_sc00314.1.g00260.1.sm.mk, Zpz_sc00314.1.g00270.1.sm.mkhc, Zpz_sc00314.1.g00390.1.am.mk, Zpz_sc00314.1.g00410.1.sm.mk, Zpz_sc00314.1.g00420.1.am.mk, Zpz_sc00314.1.g00450.1.am.mk, Zpz_sc00314.1.g00460.1.sm.mk, Zpz_sc00315.1.g00010.1.sm.mkhc,
Zpz_sc00315.1.g00020.1.sm.mkhc, Zpz_sc00315.1.g00060.1.am.mk, Zpz_sc00315.1.g00070.1.sm.mkhc, Zpz_sc00315.1.g00200.1.am.mkhc, Zpz_sc00315.1.g00220.1.am.mk, Zpz_sc00315.1.g00260.1.am.mkhc, Zpz_sc00315.1.g00270.1.sm.mkhc, Zpz_sc00315.1.g00290.1.am.mk, Zpz_sc00315.1.g00300.1.sm.mk, Zpz_sc00315.1.g00310.1.am.mk, Zpz_sc00315.1.g00320.1.am.mk, Zpz_sc00315.1.g00330.1.sm.mkhc, Zpz_sc00315.1.g00360.1.sm.mk, Zpz_sc00315.1.g00370.1.sm.mkhc, Zpz_sc00315.1.g00380.1.sm.mkhc, Zpz_sc00315.1.g00450.1.sm.mkhc, Zpz_sc00315.1.g00460.1.sm.mkhc, Zpz_sc00316.1.g00020.1.sm.mk, Zpz_sc00316.1.g00030.1.sm.mkhc, Zpz_sc00316.1.g00160.1.am.mkhc, Zpz_sc00316.1.g00170.1.sm.mkhc, Zpz_sc00316.1.g00190.1.sm.mk, Zpz_sc00316.1.g00210.1.am.mk, Zpz_sc00316.1.g00360.1.am.mkhc, Zpz_sc00316.1.g00450.1.sm.mkhc,
Zpz_sc00316.1.g00460.1.am.mk, Zpz_sc00317.1.g00020.1.am.mk, Zpz_sc00317.1.g00190.1.sm.mk, Zpz_sc00318.1.g00050.1.sm.mk, Zpz_sc00318.1.g00080.1.sm.mkhc, Zpz_sc00318.1.g00110.1.sm.mkhc, Zpz_sc00318.1.g00160.1.sm.mkhc, Zpz_sc00318.1.g00180.1.sm.mkhc, Zpz_sc00318.1.g00190.1.am.mk, Zpz_sc00318.1.g00200.1.am.mk, Zpz_sc00318.1.g00210.1.sm.mkhc, Zpz_sc00318.1.g00220.1.am.mk, Zpz_sc00318.1.g00230.1.am.mk, Zpz_sc00318.1.g00250.1.sm.mkhc, Zpz_sc00318.1.g00260.1.am.mk, Zpz_sc00318.1.g00280.1.sm.mkhc, Zpz_sc00318.1.g00330.1.am.mkhc, Zpz_sc00319.1.g00030.1.am.mk, Zpz_sc00319.1.g00050.1.sm.mk, Zpz_sc00319.1.g00070.1.am.mk, Zpz_sc00320.1.g00020.1.am.mk, Zpz_sc00321.1.g00010.1.sm.mkhc, Zpz_sc00321.1.g00020.1.sm.mkhc, Zpz_sc00321.1.g00050.1.sm.mk, Zpz_sc00321.1.g00060.1.sm.mkhc,
Zpz_sc00321.1.g00120.1.am.mk, Zpz_sc00321.1.g00130.1.am.mk, Zpz_sc00321.1.g00170.1.am.mk, Zpz_sc00322.1.g00040.1.sm.mk, Zpz_sc00322.1.g00050.1.sm.mk, Zpz_sc00322.1.g00060.1.sm.mk, Zpz_sc00322.1.g00070.1.sm.mk, Zpz_sc00322.1.g00230.1.sm.mk, Zpz_sc00322.1.g00260.1.sm.mkhc, Zpz_sc00322.1.g00270.1.am.mk, Zpz_sc00322.1.g00280.1.am.mkhc, Zpz_sc00322.1.g00480.1.sm.mk, Zpz_sc00322.1.g00500.1.sm.mk, Zpz_sc00322.1.g00570.1.sm.mkhc, Zpz_sc00322.1.g00590.1.sm.mk, Zpz_sc00322.1.g00600.1.sm.mk, Zpz_sc00322.1.g00640.1.am.mk, Zpz_sc00324.1.g00020.1.sm.mk, Zpz_sc00324.1.g00040.1.sm.mk, Zpz_sc00324.1.g00060.1.sm.mkhc, Zpz_sc00324.1.g00090.1.am.mk, Zpz_sc00324.1.g00200.1.am.mkhc, Zpz_sc00326.1.g00010.1.am.mk, Zpz_sc00327.1.g00040.1.sm.mk, Zpz_sc00327.1.g00180.1.sm.mkhc,
Zpz_sc00327.1.g00240.1.sm.mkhc, Zpz_sc00328.1.g00070.1.sm.mk, Zpz_sc00328.1.g00140.1.sm.mk, Zpz_sc00328.1.g00150.1.am.mk, Zpz_sc00329.1.g00070.1.sm.mk, Zpz_sc00329.1.g00120.1.am.mk, Zpz_sc00329.1.g00150.1.am.mk, Zpz_sc00330.1.g00150.1.am.mk, Zpz_sc00330.1.g00160.1.sm.mk, Zpz_sc00330.1.g00170.1.es.mkhc, Zpz_sc00330.1.g00180.1.sm.mk, Zpz_sc00330.1.g00210.1.sm.mk, Zpz_sc00331.1.g00030.1.am.mk, Zpz_sc00332.1.g00010.1.sm.mkhc, Zpz_sc00332.1.g00080.1.am.mk, Zpz_sc00332.1.g00220.1.sm.mkhc, Zpz_sc00334.1.g00070.1.sm.mkhc, Zpz_sc00334.1.g00110.1.sm.mkhc, Zpz_sc00334.1.g00320.1.sm.mkhc, Zpz_sc00335.1.g00050.1.am.mk, Zpz_sc00335.1.g00170.1.am.mk, Zpz_sc00336.1.g00010.1.am.mkhc, Zpz_sc00336.1.g00030.1.sm.mk, Zpz_sc00336.1.g00070.1.sm.mkhc, Zpz_sc00336.1.g00150.1.sm.mkhc,
Zpz_sc00336.1.g00260.1.sm.mk, Zpz_sc00336.1.g00280.1.sm.mkhc, Zpz_sc00336.1.g00440.1.sm.mkhc, Zpz_sc00337.1.g00080.1.am.mk, Zpz_sc00337.1.g00120.1.sm.mkhc, Zpz_sc00337.1.g00140.1.sm.mk, Zpz_sc00337.1.g00200.1.am.mk, Zpz_sc00337.1.g00210.1.am.mk, Zpz_sc00337.1.g00220.1.sm.mkhc, Zpz_sc00337.1.g00290.1.sm.mkhc, Zpz_sc00337.1.g00320.1.sm.mk, Zpz_sc00337.1.g00340.1.sm.mk, Zpz_sc00338.1.g00070.1.sm.mkhc, Zpz_sc00338.1.g00140.1.sm.mkhc, Zpz_sc00338.1.g00170.1.sm.mkhc, Zpz_sc00338.1.g00210.1.am.mk, Zpz_sc00338.1.g00220.1.am.mkhc, Zpz_sc00338.1.g00350.1.am.mkhc, Zpz_sc00338.1.g00360.1.sm.mk, Zpz_sc00338.1.g00400.1.sm.mk, Zpz_sc00338.1.g00430.1.am.mk, Zpz_sc00339.1.g00010.1.am.mk, Zpz_sc00339.1.g00020.1.sm.mk, Zpz_sc00339.1.g00030.1.sm.mkhc, Zpz_sc00339.1.g00100.1.sm.mk,
Zpz_sc00339.1.g00110.1.sm.mkhc, Zpz_sc00339.1.g00120.1.sm.mkhc, Zpz_sc00339.1.g00130.1.sm.mkhc, Zpz_sc00339.1.g00160.1.am.mkhc, Zpz_sc00339.1.g00170.1.sm.mkhc, Zpz_sc00339.1.g00180.1.sm.mk, Zpz_sc00339.1.g00220.1.sm.mkhc, Zpz_sc00339.1.g00240.1.am.mk, Zpz_sc00339.1.g00260.1.sm.mk, Zpz_sc00339.1.g00270.1.sm.mkhc, Zpz_sc00339.1.g00290.1.am.mk, Zpz_sc00339.1.g00300.1.am.mk, Zpz_sc00339.1.g00310.1.am.mk, Zpz_sc00339.1.g00340.1.sm.mkhc, Zpz_sc00339.1.g00350.1.am.mk, Zpz_sc00340.1.g00010.1.sm.mkhc, Zpz_sc00340.1.g00020.1.am.mk, Zpz_sc00340.1.g00050.1.sm.mk, Zpz_sc00340.1.g00140.1.sm.mk, Zpz_sc00341.1.g00050.1.am.mk, Zpz_sc00341.1.g00070.1.sm.mkhc, Zpz_sc00341.1.g00080.1.am.mk, Zpz_sc00341.1.g00090.1.am.mkhc, Zpz_sc00341.1.g00120.1.am.mk, Zpz_sc00341.1.g00130.1.sm.mkhc,
Zpz_sc00341.1.g00140.1.am.mkhc, Zpz_sc00341.1.g00170.1.sm.mkhc, Zpz_sc00341.1.g00230.1.am.mk, Zpz_sc00341.1.g00300.1.sm.mk, Zpz_sc00341.1.g00360.1.sm.mkhc, Zpz_sc00341.1.g00380.1.am.mkhc, Zpz_sc00341.1.g00460.1.am.mk, Zpz_sc00341.1.g00470.1.am.mk, Zpz_sc00342.1.g00160.1.am.mkhc, Zpz_sc00344.1.g00080.1.am.mkhc, Zpz_sc00344.1.g00150.1.sm.mk, Zpz_sc00344.1.g00220.1.sm.mkhc, Zpz_sc00344.1.g00290.1.sm.mkhc, Zpz_sc00345.1.g00010.1.am.mk, Zpz_sc00345.1.g00070.1.sm.mkhc, Zpz_sc00345.1.g00080.1.sm.mk, Zpz_sc00345.1.g00090.1.sm.mkhc, Zpz_sc00345.1.g00110.1.am.mk, Zpz_sc00345.1.g00130.1.sm.mkhc, Zpz_sc00345.1.g00140.1.sm.mk, Zpz_sc00345.1.g00180.1.am.mk, Zpz_sc00346.1.g00010.1.sm.mk, Zpz_sc00346.1.g00090.1.sm.mkhc, Zpz_sc00346.1.g00110.1.sm.mk, Zpz_sc00346.1.g00120.1.sm.mk,
Zpz_sc00346.1.g00130.1.sm.mk, Zpz_sc00346.1.g00140.1.sm.mk, Zpz_sc00346.1.g00330.1.sm.mkhc, Zpz_sc00346.1.g00340.1.sm.mk, Zpz_sc00346.1.g00350.1.sm.mk, Zpz_sc00346.1.g00380.1.am.mk, Zpz_sc00346.1.g00400.1.sm.mk, Zpz_sc00346.1.g00410.1.sm.mk, Zpz_sc00346.1.g00420.1.sm.mkhc, Zpz_sc00346.1.g00440.1.sm.mk, Zpz_sc00347.1.g00010.1.am.mk, Zpz_sc00347.1.g00040.1.am.mk, Zpz_sc00347.1.g00050.1.am.mkhc, Zpz_sc00347.1.g00120.1.am.mk, Zpz_sc00348.1.g00160.1.sm.mk, Zpz_sc00348.1.g00170.1.am.mk, Zpz_sc00349.1.g00040.1.am.mk, Zpz_sc00349.1.g00060.1.es.mkhc, Zpz_sc00349.1.g00110.1.sm.mkhc, Zpz_sc00349.1.g00180.1.am.mk, Zpz_sc00349.1.g00280.1.sm.mkhc, Zpz_sc00349.1.g00320.1.am.mk, Zpz_sc00350.1.g00020.1.am.mk, Zpz_sc00350.1.g00050.1.sm.mk, Zpz_sc00350.1.g00060.1.am.mk

Regulon: Zpz_sc03228.1.g00010.1.am.mk targets
